Organism: Chlamydomonas reinhardtii

Inferred computationally, by protein orthology, from the curated rice pathway; names of forms and residue numbers follow that pathway's proteins.

Steps, following the curated links (steps without a link are placed after those that make their inputs):

Step 1: riboflavin synthase
Inputs: 6,7-dimethyl-8-(1-D-ribityl)lumazine
Outputs: 5-amino-6-ribitylamino-2,4(1H,3H)-pyrimidinedione + RIB
Takes place in: cytosol
Catalysed by: CHLRE_02g088850v5, riboflavin synthase activity (EC 2.5.1.9)
Where:
  5-amino-6-ribitylamino-2,4(1H,3H)-pyrimidinedione = 5-amino-6-(D-ribitylamino)uracil
  RIB = riboflavin(1-)
Leads to: step 2

Step 2: riboflavin kinase
Inputs: RIB + ATP
Outputs: FMN + ADP
Takes place in: cytosol
Catalysed by: CHLRE_06g311600v5, riboflavin kinase activity (EC 2.7.1.26)

Step 3: GTP cyclohydrolase II
Inputs: 3 H2O + GTP
Outputs: 2,5-diamino-6-(ribosylamino)-4-(3H)-pyrimidinone 5'-phosphate + PPi + HCOOH
Takes place in: cytosol
Catalysed by: CHLRE_14g620350v5, GTP cyclohydrolase II activity (EC 3.5.4.25)
Where:
  2,5-diamino-6-(ribosylamino)-4-(3H)-pyrimidinone 5'-phosphate = 2,5-diamino-4-hydroxy-6-(5-phosphoribosylamino)pyrimidine
  HCOOH = formate

Members (3): CHLRE_02g088850v5, CHLRE_06g311600v5, CHLRE_14g620350v5

Pathway: Flavin biosynthesis
Plant Reactome R-CRE-1119379; GO: FAD biosynthetic process (GO:0006747)

Parent pathway: Cofactor biosyntheses